Organism: Anaplasma ovis str. Haibei. Proteins placed by automatic annotation (unreviewed entries).

Sub-pathway: D-glyceraldehyde 3-phosphate from glycerone phosphate
Step 1 of 1: triose-phosphate isomerase (EC 5.3.1.1). Genes: tpiA (AOV_01940, A0A2Z2L7X7)
  D-glyceraldehyde 3-phosphate = dihydroxyacetone phosphate [RHEA:18585]

Sub-pathway: pyruvate from D-glyceraldehyde 3-phosphate
Step 2 of 5: phosphoglycerate kinase (EC 2.7.2.3). Genes: pgk (AOV_04570, A0A2Z2LFU1)
  (2R)-3-phosphoglycerate + ATP = (2R)-3-phospho-glyceroyl phosphate + ADP [RHEA:14801]
Step 3 of 5: phosphoglycerate mutase (2,3-diphosphoglycerate-dependent) (EC 5.4.2.11); phosphoglycerate mutase (2,3-diphosphoglycerate-independent) (EC 5.4.2.12). Genes: yibO (AOV_02860, A0A2Z2L8A8)
  (2R)-2-phosphoglycerate = (2R)-3-phosphoglycerate [RHEA:15901]
Step 4 of 5: phosphopyruvate hydratase (EC 4.2.1.11). Genes: eno (AOV_02110, A0A2Z2L9B1)
  (2R)-2-phosphoglycerate = phosphoenolpyruvate + H2O [RHEA:10164]

Pathway: glycolysis (carbohydrate degradation) in Anaplasma ovis str. Haibei.
